Organism: Medicago truncatula
Source: MapMan bin assignment (PLAZA 5.0)

Genes assigned to this bin (1):
- Medtr1g088870

MapMan bin: Solute transport > carrier-mediated transport > CDF superfamily > CDF family > iron/zinc cation transporter (Fe/Zn-CDF)
Identifier: 24.2.9.2.1
Parent bin: Solute transport > carrier-mediated transport > CDF superfamily > CDF family
